Protein biosynthesis > organelle machinery > translation initiation > initiation factor (IF-3)
Eucalyptus grandis, MapMan bin assignment (PLAZA 5.0)

Identifier: 17.7.3.4
Parent bin: Protein biosynthesis > organelle machinery > translation initiation

Genes assigned to this bin (2):
- LOC104437496 (translation initiation factor IF3-4, chloroplastic)
- LOC104418976 (translation initiation factor IF3-1, mitochondrial)
